A KEGG organism pathway
Organism: Minisyncoccus archaeiphilus (Prokaryotes > Bacteria > Bacteria incertae sedis > Minisyncoccus)
Genes are placed on KEGG's reference pathway by orthology. The organism may not use every step.
Only part of this genome's gene assignments is listed here.

## Reactions
Propanoate <=> Propanoyl-CoA. ATP + Propanoate + CoA <=> ADP + Orthophosphate + Propanoyl-CoA (R00920, EC 6.2.1.13). Catalysed by acetate---CoA ligase (ADP-forming): MNSC_10230.
Acetyl-CoA => Malonyl-CoA. ATP + Acetyl-CoA + HCO3- <=> ADP + Orthophosphate + Malonyl-CoA (R00742, EC 6.4.1.2). Catalysed by acetyl-CoA carboxylase, biotin carboxylase subunit: accC (MNSC_05970).

Name of this pathway: Propanoate metabolism - Minisyncoccus archaeiphilus
KEGG pathway marw00640
Class: Metabolism > Carbohydrate metabolism
